# Cell wall > sporopollenin > exine wall formation

Organism: Arabidopsis thaliana
Source: MapMan bin assignment (Mercator4 X4, Ensembl Plants 39)

Cell wall > sporopollenin > exine wall formation > DEX1 exine patterning factor (1):
DEX1

Cell wall > sporopollenin > exine wall formation > NEF1 exine patterning factor (1):
NEF1

Identifier: 21.8.3
Parent bin: Cell wall > sporopollenin
Child terms with annotated genes: Cell wall > sporopollenin > exine wall formation > DEX1 exine patterning factor (1); Cell wall > sporopollenin > exine wall formation > NEF1 exine patterning factor (1)
